Protoporphyrin-IX biosynthesis in Marine Group I thaumarchaeote SCGC AAA799-D11

Class: Porphyrin-containing compound metabolism. Proteins placed by automatic annotation (unreviewed entries).

Sub-pathway: 5-aminolevulinate from L-glutamyl-tRNA(Glu)
Step 1 of 2: glutamyl-tRNA reductase (EC 1.2.1.70). Genes: hemA (AAA799D11_00474, A0A087RTV0), hemA (AAA799D11_00158, A0A087RV52)
  (S)-4-amino-5-oxopentanoate + tRNA(Glu) + NADP(+) = L-glutamyl-tRNA(Glu) + NADPH + H(+) [RHEA:12344]
Step 2 of 2: glutamate-1-semialdehyde 2,1-aminomutase (EC 5.4.3.8). Genes: hemL (AAA799D11_00447, A0A087RTS8)
  (S)-4-amino-5-oxopentanoate = 5-aminolevulinate [RHEA:14265]

Sub-pathway: coproporphyrinogen-III from 5-aminolevulinate
Step 1 of 4: porphobilinogen synthase (EC 4.2.1.24). Genes: hemB (AAA799D11_00473, A0A087RTU9)
  2 5-aminolevulinate = porphobilinogen + 2 H2O + H(+) [RHEA:24064]
